Organism: Vreelandella rituensis. Proteins placed by automatic annotation (unreviewed entries).

Sub-pathway: sn-glycerol 3-phosphate from glycerol
Step 1 of 1: glycerol kinase (EC 2.7.1.30). Genes: glpK (DU506_15820, A0A368TTD4)
  glycerol + ATP = sn-glycerol 3-phosphate + ADP + H(+) [RHEA:21644]

Pathway: glycerol degradation via glycerol kinase pathway (polyol metabolism) in Vreelandella rituensis.
